Pathway: Cysteine and methionine metabolism - Malaciobacter marinus
KEGG pathway amar00270
Organism: Malaciobacter marinus (Prokaryotes > Bacteria > Campylobacterota > Malaciobacter)
Genes are placed on KEGG's reference pathway by orthology. The organism may not use every step.
Class: Metabolism > Amino acid metabolism

## Methionine biosynthesis, aspartate => homoserine => methionine (module M00017, complete in this genome)
1) L-Aspartate => 4-Phospho-L-aspartate. ATP + L-Aspartate <=> ADP + 4-Phospho-L-aspartate (R00480, EC 2.7.2.4). Catalysed by aspartate kinase: lysC (AMRN_1383), AMRN_1580.
2) 4-Phospho-L-aspartate => L-Aspartate 4-semialdehyde. L-Aspartate 4-semialdehyde + Orthophosphate + NADP+ <=> 4-Phospho-L-aspartate + NADPH + H+ (R02291, EC 1.2.1.11). Catalysed by aspartate-semialdehyde dehydrogenase: asd (AMRN_1898).
3) L-Aspartate 4-semialdehyde <=> L-Homoserine. L-Homoserine + NAD+ <=> L-Aspartate 4-semialdehyde + NADH + H+ (R01773, EC 1.1.1.3). Catalysed by homoserine dehydrogenase: hom (AMRN_0111). Alternatively: L-Homoserine + NADP+ <=> L-Aspartate 4-semialdehyde + NADPH + H+ (R01775, EC 1.1.1.3). Catalysed by homoserine dehydrogenase: hom.
4) L-Homoserine <=> O-Succinyl-L-homoserine. Succinyl-CoA + L-Homoserine <=> CoA + O-Succinyl-L-homoserine (R01777, EC 2.3.1.46). Catalysed by homoserine O-acetyltransferase/O-succinyltransferase: metX (AMRN_1167).
5) O-Succinyl-L-homoserine => L-Cystathionine. O-Succinyl-L-homoserine + L-Cysteine <=> L-Cystathionine + Succinate (R03260, EC 2.5.1.48). Catalysed by cystathionine gamma-synthase: AMRN_0795.
6) From the product of step 3: L-Homoserine => O-Phospho-L-homoserine. ATP + L-Homoserine <=> ADP + O-Phospho-L-homoserine (R01771, EC 2.7.1.39). Catalysed by homoserine kinase: thrB (AMRN_0353).
7) O-Phospho-L-homoserine => L-Cystathionine. Reaction R13363. No gene is listed for this step.
8) L-Cystathionine => L-Homocysteine. L-Cystathionine + H2O <=> L-Homocysteine + Ammonia + Pyruvate (R01286, EC 4.4.1.13). Catalysed by cysteine-S-conjugate beta-lyase: metC (AMRN_0796); cysteine-S-conjugate beta-lyase: AMRN_2365.
9) L-Homocysteine => L-Methionine. 5-Methyltetrahydrofolate + L-Homocysteine <=> Tetrahydrofolate + L-Methionine (R00946, EC 2.1.1.13). Catalysed by 5-methyltetrahydrofolate--homocysteine methyltransferase: metH (AMRN_0165). Alternatively: 5-Methyltetrahydropteroyltri-L-glutamate + L-Homocysteine <=> Tetrahydropteroyltri-L-glutamate + L-Methionine (R04405, EC 2.1.1.14). Catalysed by 5-methyltetrahydropteroyltriglutamate--homocysteine methyltransferase: metE (AMRN_1745).

## Cysteine biosynthesis, serine => cysteine (module M00021, complete in this genome)
1) L-Serine <=> O-Acetyl-L-serine. L-Serine + Acetyl-CoA <=> O-Acetyl-L-serine + CoA (R00586, EC 2.3.1.30). Catalysed by serine O-acetyltransferase: cysE (AMRN_1662).
2) O-Acetyl-L-serine + Hydrogen sulfide => L-Cysteine. O-Acetyl-L-serine + Hydrogen sulfide <=> L-Cysteine + Acetate (R00897, EC 2.5.1.47). Catalysed by cysteine synthase: cysK (AMRN_2792).

## Methionine degradation (module M00035, partly present)
1) L-Methionine => S-Adenosyl-L-methionine. Orthophosphate + Diphosphate + S-Adenosyl-L-methionine <=> ATP + L-Methionine + H2O (R00177, EC 2.5.1.6). Catalysed by S-adenosylmethionine synthetase: metK (AMRN_0581).
2) S-Adenosyl-L-methionine => S-Adenosyl-L-homocysteine. S-Adenosyl-L-methionine + DNA cytosine <=> S-Adenosyl-L-homocysteine + 5-Methylcytosine in DNA (R04858, EC 2.1.1.37). Catalysed by DNA (cytosine-5)-methyltransferase 1: AMRN_0759, AMRN_0760.
3) S-Adenosyl-L-homocysteine => L-Homocysteine. Reaction R00192. No gene is listed for this step.
4) L-Serine + L-Homocysteine => L-Cystathionine. Reaction R01290. No gene is listed for this step.

## Further reactions
  S-Adenosylmethioninamine => 5'-Methylthioadenosine. S-Adenosylmethioninamine + Putrescine <=> 5'-Methylthioadenosine + Spermidine (R01920, EC 2.5.1.16). Catalysed by spermidine synthase: speE (AMRN_0142).
  5'-Methylthioadenosine => 5-Methylthio-D-ribose. 5'-Methylthioadenosine + H2O <=> Adenine + 5-Methylthio-D-ribose (R01401, EC 3.2.2.9). Catalysed by adenosylhomocysteine/aminodeoxyfutalosine nucleosidase: pfs (AMRN_2030).
  5'-Methylthioadenosine => S-Methyl-5-thio-D-ribose 1-phosphate. 5'-Methylthioadenosine + Orthophosphate <=> Adenine + S-Methyl-5-thio-D-ribose 1-phosphate (R01402, EC 2.4.2.28). Catalysed by purine-nucleoside/S-methyl-5'-thioadenosine phosphorylase / adenosine deaminase: AMRN_1524.
  S-Adenosyl-L-homocysteine => S-Ribosyl-L-homocysteine. S-Adenosyl-L-homocysteine + H2O <=> S-Ribosyl-L-homocysteine + Adenine (R00194, EC 3.2.2.9). Catalysed by adenosylhomocysteine/aminodeoxyfutalosine nucleosidase: pfs.
  S-Ribosyl-L-homocysteine => L-Homocysteine. S-Ribosyl-L-homocysteine <=> (S)-4,5-Dihydroxypentane-2,3-dione + L-Homocysteine (R01291, EC 4.4.1.21). Catalysed by S-ribosylhomocysteine lyase: luxS (AMRN_0210).
  Methanethiol => L-Methionine. O-Acetyl-L-homoserine + Methanethiol <=> L-Methionine + Acetate (R00651, EC 2.5.1.49). Catalysed by O-acetylhomoserine (thiol)-lyase: metY (AMRN_2790).
  L-Homoserine => O-Acetyl-L-homoserine. Acetyl-CoA + L-Homoserine <=> CoA + O-Acetyl-L-homoserine (R01776, EC 2.3.1.31). Catalysed by homoserine O-acetyltransferase/O-succinyltransferase: metX.
  O-Acetyl-L-homoserine => L-Homocysteine. O-Acetyl-L-homoserine + Hydrogen sulfide <=> L-Homocysteine + Acetate (R01287, EC 2.5.1.49). Catalysed by O-acetylhomoserine (thiol)-lyase: metY.
  O-Acetyl-L-homoserine => L-Homocysteine. O-Acetyl-L-homoserine + Thiosulfate + Thioredoxin + H+ <=> L-Homocysteine + Sulfite + Thioredoxin disulfide + Acetate (R02026). Catalysed by cystathionine gamma-synthase: AMRN_0795; O-acetylhomoserine (thiol)-lyase: metY.
  O-Acetyl-L-homoserine => L-Cystathionine. O-Acetyl-L-homoserine + L-Cysteine <=> L-Cystathionine + Acetate (R03217, EC 2.5.1.48). Catalysed by cystathionine gamma-synthase: AMRN_0795.
  O-Succinyl-L-homoserine => 2-Oxobutanoate. O-Succinyl-L-homoserine + H2O <=> 2-Oxobutanoate + Succinate + Ammonia (R00999, EC 2.5.1.48). Catalysed by cystathionine gamma-synthase: AMRN_0795.
  2-Oxobutanoate <=> (S)-2-Aminobutanoate. (S)-2-Aminobutanoate + 2-Oxoglutarate <=> 2-Oxobutanoate + L-Glutamate (R10991, EC 2.6.1.42). Catalysed by branched-chain amino acid aminotransferase: ilvE (AMRN_0163).
  O-Succinyl-L-homoserine => L-Homocysteine. O-Succinyl-L-homoserine + Hydrogen sulfide <=> L-Homocysteine + Succinate (R01288, EC 2.5.1.48). Catalysed by cystathionine gamma-synthase: AMRN_0795.
  L-Cysteine <=> Pyruvate. L-Cysteine + H2O <=> Hydrogen sulfide + Pyruvate + Ammonia (R00782, EC 4.4.1.13). Catalysed by cysteine-S-conjugate beta-lyase: metC; cysteine-S-conjugate beta-lyase: AMRN_2365.
  3-Sulfino-L-alanine => 3-Sulfinylpyruvate. 3-Sulfino-L-alanine + 2-Oxoglutarate <=> 3-Sulfinylpyruvate + L-Glutamate (R02619, EC 2.6.1.1). Catalysed by aspartate aminotransferase: aspB (AMRN_1741).
  L-Cysteine <=> Mercaptopyruvate. L-Cysteine + 2-Oxoglutarate <=> Mercaptopyruvate + Glutamate (R00896, EC 2.6.1.1). Catalysed by aspartate aminotransferase: aspB.
  L-Cysteate <=> 3-Sulfopyruvate. L-Cysteate + 2-Oxoglutarate <=> 3-Sulfopyruvate + L-Glutamate (R02433, EC 2.6.1.1). Catalysed by aspartate aminotransferase: aspB.
  L-Cystine => Thiocysteine. L-Cystine + H2O <=> Pyruvate + Ammonia + Thiocysteine (R02408, EC 4.4.1.13). Catalysed by cysteine-S-conjugate beta-lyase: metC; cysteine-S-conjugate beta-lyase: AMRN_2365.
  3-Phosphonooxypyruvate <=> 3-Phospho-D-glycerate. 3-Phospho-D-glycerate + NAD+ <=> 3-Phosphonooxypyruvate + NADH + H+ (R01513, EC 1.1.1.95). Catalysed by D-3-phosphoglycerate dehydrogenase / 2-oxoglutarate reductase: serA (AMRN_0372).
  O-Phospho-L-serine => L-Cysteine. O-Phospho-L-serine + Hydrogen sulfide <=> L-Cysteine + Orthophosphate (R07274, EC 2.5.1.47). Catalysed by cysteine synthase: cysK.
  (2R)-3-Sulfolactate <=> 3-Sulfopyruvate. (2R)-3-Sulfolactate + NAD+ <=> 3-Sulfopyruvate + NADH + H+ (R07136, EC 1.1.1.37). Catalysed by malate dehydrogenase: mdh (AMRN_1752).

## Modules complete in this genome
  Cysteine biosynthesis, serine => cysteine (M00021)
  Methionine biosynthesis, aspartate => homoserine => methionine (M00017)
